Hydrogen sulfide biosynthesis in Maridesulfovibrio gilichinskyi

Class: Sulfur metabolism. Proteins placed by automatic annotation (unreviewed entries).

Sub-pathway: sulfite from sulfate
Step 2 of 3: adenylyl-sulfate kinase (EC 2.7.1.25). Genes: cysC (SAMN06295933_0393, A0A1X7C631)
  adenosine 5'-phosphosulfate + ATP = 3'-phosphoadenylyl sulfate + ADP + H(+) [RHEA:24152]
